EMBL GEMs Phaeodactylibacter xiamenensis KD52: Phosphate and sulfur
Organism: Phaeodactylibacter xiamenensis KD52
7 reactions and 1 gene.
The model file names no subsystems; reactions are grouped by the subsystem or pathway that their identifiers have in BiGG, VMH, KEGG or MetaCyc, so a group may be only a fragment of its pathway.

reaction | equation | compartment | EC | gene rule | PMID
FDMO1: FMN dependent monooxygenase  ethanesulfonate | O2 + Ethanesulfonate + Flavin mononucleotide reduced -> Acetaldehyde + FMN + H+ + H2O + Sulfite | cytosol | - | WP_044216263.1 | -
FDMO_1: FmnRD dependent monooxygenase  methanesulfonate | Methanesulfonate + O2 + Flavin mononucleotide reduced -> Formaldehyde + FMN + H+ + H2O + Sulfite | cytosol | - | WP_044216263.1 | -
FDMO2_1: FMN dependent monooxygenase  butanesulfonate | O2 + Butanesulfonate + Flavin mononucleotide reduced -> Butanal + FMN + H+ + H2O + Sulfite | cytosol | - | WP_044216263.1 | -
FDMO3_1: FMN dependent monooxygenase  hexanesulfonate | O2 + Flavin mononucleotide reduced + Hexanesulfonate -> FMN + H+ + H2O + Sulfite + Hexanal | cytosol | - | WP_044216263.1 | -
FDMO4_1: FMN dependent monooxygenase  taurine | O2 + Taurine + Flavin mononucleotide reduced -> FMN + H+ + H2O + Sulfite + Aminoacetaldehyde | cytosol | - | WP_044216263.1 | -
FDMO5_1: FMN dependent monooxygenase  sulfoacetate | O2 + Flavin mononucleotide reduced + Sulfoacetate -> FMN + Glyoxylate + H+ + H2O + Sulfite | cytosol | - | WP_044216263.1 | -
FDMO6_1: FMN dependent monooxygenase  isethionate | O2 + Flavin mononucleotide reduced + Isethionate -> FMN + Glycolaldehyde + H+ + H2O + Sulfite | cytosol | - | WP_044216263.1 | -